Organism: Cellulomonas gelida. Proteins placed by automatic annotation (unreviewed entries).

Member: glycine hydroxymethyltransferase (EC 2.1.2.1). Genes: glyA (CGE01nite_28330, A0A4Y3KNF6)
  (6R)-5,10-methylene-5,6,7,8-tetrahydrofolate + glycine + H2O = (6S)-5,6,7,8-tetrahydrofolate + L-serine [RHEA:15481]
Member: methylenetetrahydrofolate reductase (NADH) (EC 1.5.1.54); methylenetetrahydrofolate reductase [NAD(P)H] (EC 1.5.1.20). Genes: CGE01nite_13900 (A0A4Y3KI99)
  (6S)-5-methyl-5,6,7,8-tetrahydrofolate + NAD(+) = (6R)-5,10-methylene-5,6,7,8-tetrahydrofolate + NADH + H(+) [RHEA:19821]
Member: methenyltetrahydrofolate cyclohydrolase (EC 3.5.4.9); methylenetetrahydrofolate dehydrogenase (NADP(+)) (EC 1.5.1.5). Genes: folD (CGE01nite_28340, A0A4Y3KNW0)
  (6R)-5,10-methenyltetrahydrofolate + H2O = (6R)-10-formyltetrahydrofolate + H(+) [RHEA:23700]
  (6R)-5,10-methylene-5,6,7,8-tetrahydrofolate + NADP(+) = (6R)-5,10-methenyltetrahydrofolate + NADPH [RHEA:22812]

Pathway: tetrahydrofolate interconversion (one-carbon metabolism) in Cellulomonas gelida.
